Citric Acid Cycle in Geodermatophilus taihuensis DSM 45962
Subsystem of EMBL GEMs Geodermatophilus taihuensis DSM 45962, a genome-scale metabolic model of Geodermatophilus taihuensis DSM 45962. It holds 11 reactions and 12 genes.
The model file names no subsystems; reactions are grouped by the subsystem or pathway that their identifiers have in BiGG, VMH, KEGG or MetaCyc, so a group may be only a fragment of its pathway.

1. Oxoglutarate dehydrogenase (dihydrolipoamide S-succinyltransferase) (AKGDb), EC 2.3.1.61
   CoA + S Succinyldihydrolipoamide => Succinyl-CoA + Dihydrolipoamide  (cytosol)
   Genes: WP_091562292.1

2. Succinyl-CoA synthetase (ADP-forming) (SUCOAS), EC 6.2.1.5
   ATP + CoA + Succinate <=> ADP + Phosphate + Succinyl-CoA  (cytosol)
   Genes: WP_091555363.1 and WP_091555365.1

3. Fumarase (FUM), EC 4.2.1.2
   Fumarate + H2O <=> L-Malate  (cytosol)
   Genes: WP_091556670.1

4. Malate dehydrogenase (MDH), EC 1.1.1.37
   L-Malate + NAD+ <=> H+ + NADH + Oxaloacetate  (cytosol)
   Genes: WP_091555375.1

5. Citrate synthase (CS), EC 2.3.3.3
   Acetyl-CoA + H2O + Oxaloacetate => Citrate + CoA + H+  (cytosol)
   Genes: WP_091556682.1 or WP_091557000.1

6. Aconitase (ACONT), EC 4.2.1.3
   Citrate <=> Isocitrate  (cytosol)
   Genes: WP_091559885.1

7. Isocitrate dehydrogenase (NADP) (ICDHyr), EC 1.1.1.42
   Isocitrate + NADP+ <=> 2-Oxoglutarate + CO2 + NADPH  (cytosol)
   Genes: WP_091555378.1

8. 2 oxoglutarate decarboxylase (OXGDC), EC 4.1.1.71
   2-Oxoglutarate + H+ => CO2 + Succinic semialdehyde  (cytosol)
   Genes: WP_091555709.1

9. Citrate lyase (CITL), EC 4.1.3.6
   Citrate => Acetate + Oxaloacetate  (cytosol)
   Genes: WP_091554530.1

10. Malate dehydrogenase (ubiquinone 8 as acceptor) (MDH2)
   L-Malate + Ubiquinone-8 => Oxaloacetate + Ubiquinol-8  (cytosol)
   Genes: WP_091562623.1

11. Malate dehydrogenase (menaquinone 8 as acceptor) (MDH3)
   L-Malate + Menaquinone 8 => Menaquinol 8 + Oxaloacetate  (cytosol)
   Genes: WP_091562623.1

Genes: WP_091559885.1, WP_091562292.1, WP_091554530.1, WP_091556682.1, WP_091557000.1, WP_091556670.1, WP_091555378.1, WP_091555375.1, WP_091562623.1, WP_091555709.1, WP_091555363.1, WP_091555365.1